Organism: Asparagus officinalis
Source: MapMan bin assignment (PLAZA 5.0)

Genes assigned to this bin (5):
evm.TU.AsparagusV1_06.1977.V1.1, evm.TU.AsparagusV1_04.3389.V1.1, evm.TU.AsparagusV1_08.38.V1.1, evm.TU.AsparagusV1_09.858.V1.1, evm.TU.AsparagusV1_09.865.V1.1

MapMan bin: Lipid metabolism > fatty acid biosynthesis > fatty acid desaturation > electron supply > cytochrome electron shuttle hemoprotein (Cyt-b5)
Identifier: 5.1.7.1.2
Parent bin: Lipid metabolism > fatty acid biosynthesis > fatty acid desaturation > electron supply
